Molybdopterin biosynthesis in Burkholderia dolosa

Class: Cofactor biosynthesis. Proteins placed by automatic annotation (unreviewed entries).

Member: molybdopterin synthase (EC 2.8.1.12). Genes: moaE (I6K02_15480, A0A892I5X1)
  2 [molybdopterin-synthase sulfur-carrier protein]-C-terminal-Gly-aminoethanethioate + cyclic pyranopterin phosphate + H2O = molybdopterin + 2 [molybdopterin-synthase sulfur-carrier protein]-C-terminal Gly-Gly + 2 H(+) [RHEA:26333]
Member: molybdopterin adenylyltransferase (EC 2.7.7.75). Genes: mog (I6K02_11355, A0A892I077)
  molybdopterin + ATP + H(+) = adenylyl-molybdopterin + diphosphate [RHEA:31331]
Member: molybdopterin molybdotransferase (EC 2.10.1.1). Genes: I6K02_15490 (A0A892I2P9), I6K02_11515 (A0A892I3Z1)
  adenylyl-molybdopterin + molybdate = Mo-molybdopterin + AMP + H(+) [RHEA:35047]
Member: GTP 3',8-cyclase (EC 4.1.99.22). Genes: moaA (I6K02_11525, A0A892I0M4)
  GTP + AH2 + S-adenosyl-L-methionine = (8S)-3',8-cyclo-7,8-dihydroguanosine 5'-triphosphate + 5'-deoxyadenosine + L-methionine + A + H(+) [RHEA:49576]
Member: cyclic pyranopterin monophosphate synthase (EC 4.6.1.17). Genes: moaC (I6K02_03665, A0A892I4Y2)
  (8S)-3',8-cyclo-7,8-dihydroguanosine 5'-triphosphate = cyclic pyranopterin phosphate + diphosphate [RHEA:49580]
